EMBL GEMs Lysinimicrobium soli NBRC 109394: Purine and Pyrimidine Biosynthesis
Organism: Lysinimicrobium soli NBRC 109394
23 reactions and 22 genes.
The model file names no subsystems; reactions are grouped by the subsystem or pathway that their identifiers have in BiGG, VMH, KEGG or MetaCyc, so a group may be only a fragment of its pathway.

1. Adenylosuccinate synthase, EC 6.3.4.4
   L-Aspartate + GTP + IMP => N6-(1,2-Dicarboxyethyl)-AMP + GDP + 2 H+ + Phosphate  (cytosol)
   Genes: WP_062465297.1

2. Adenylsuccinate lyase, EC 4.3.2.2
   N6-(1,2-Dicarboxyethyl)-AMP <=> AMP + Fumarate  (cytosol)
   Genes: WP_062464918.1

3. Adenylosuccinate lyase, EC 4.3.2.2
   (S)-2-[5-Amino-1-(5-phospho-D-ribosyl)imidazole-4-carboxamido]succinate <=> 5-Amino-1-(5-Phospho-D-ribosyl)imidazole-4-carboxamide + Fumarate  (cytosol)
   Genes: WP_062464918.1

4. Phosphoribosylaminoimidazolecarboxamide formyltransferase, EC 2.1.2.3
   10-Formyltetrahydrofolate + 5-Amino-1-(5-Phospho-D-ribosyl)imidazole-4-carboxamide <=> 5-Formamido-1-(5-phospho-D-ribosyl)imidazole-4-carboxamide + 5,6,7,8-Tetrahydrofolate  (cytosol)
   Genes: WP_062463254.1

5. IMP cyclohydrolase, EC 3.5.4.10
   H2O + IMP <=> 5-Formamido-1-(5-phospho-D-ribosyl)imidazole-4-carboxamide  (cytosol)
   Genes: WP_062463254.1

6. Phosphoribosylglycinamide formyltransferase, EC 2.1.2.2
   10-Formyltetrahydrofolate + N1-(5-Phospho-D-ribosyl)glycinamide <=> N2-Formyl-N1-(5-phospho-D-ribosyl)glycinamide + H+ + 5,6,7,8-Tetrahydrofolate  (cytosol)
   Genes: WP_082104437.1

7. Phosphoribosylformylglycinamidine synthase, EC 6.3.5.3
   ATP + N2-Formyl-N1-(5-phospho-D-ribosyl)glycinamide + L-Glutamine + H2O => ADP + 2-(Formamido)-N1-(5-phospho-D-ribosyl)acetamidine + L-Glutamate + H+ + Phosphate  (cytosol)
   Genes: WP_062465262.1 and WP_062465290.1

8. Phosphoribosylaminoimidazole synthase, EC 6.3.3.1
   ATP + 2-(Formamido)-N1-(5-phospho-D-ribosyl)acetamidine => ADP + 5-amino-1-(5-phospho-D-ribosyl)imidazole + 2 H+ + Phosphate  (cytosol)
   Genes: WP_062465245.1

9. Aspartate carbamoyltransferase, EC 2.1.3.2
   L-Aspartate + Carbamoyl phosphate => N-Carbamoyl-L-aspartate + H+ + Phosphate  (cytosol)
   Genes: WP_062464874.1

10. Dihydroorotase, EC 3.5.2.3
   (S)-Dihydroorotate + H2O <=> N-Carbamoyl-L-aspartate + H+  (cytosol)
   Genes: WP_062464601.1

11. CTP synthase (glutamine), EC 6.3.4.2
   ATP + L-Glutamine + H2O + UTP => ADP + CTP + L-Glutamate + 2 H+ + Phosphate  (cytosol)
   Genes: WP_062464855.1

12. Dihydoorotic acid dehydrogenase (quinone8)
   (S)-Dihydroorotate + Ubiquinone-8 => Orotate + Ubiquinol-8  (cytosol)
   Genes: WP_082104414.1 or WP_082104550.1

13. Orotate phosphoribosyltransferase, EC 2.4.2.10
   Orotidine 5'-phosphate + Diphosphate <=> Orotate + 5-Phospho-alpha-D-ribose 1-diphosphate  (cytosol)
   Genes: WP_062465305.1

14. Glutamine phosphoribosyldiphosphate amidotransferase, EC 2.4.2.14
   L-Glutamine + H2O + 5-Phospho-alpha-D-ribose 1-diphosphate => L-Glutamate + Diphosphate + 5-Phospho-beta-D-ribosylamine  (cytosol)
   Genes: WP_062465095.1 or WP_062465246.1

15. Phosphoribosylglycinamide synthase, EC 6.3.4.13
   ATP + Glycine + 5-Phospho-beta-D-ribosylamine <=> ADP + N1-(5-Phospho-D-ribosyl)glycinamide + H+ + Phosphate  (cytosol)
   Genes: WP_062465295.1

16. GAR transformylase-T, EC 2.1.2.-
   ATP + Formate + N1-(5-Phospho-D-ribosyl)glycinamide => ADP + N2-Formyl-N1-(5-phospho-D-ribosyl)glycinamide + H+ + Phosphate  (cytosol)
   Genes: WP_062465301.1

17. Dihydroorotic acid (menaquinone-8)
   (S)-Dihydroorotate + Menaquinone 8 => Menaquinol 8 + Orotate  (cytosol)
   Genes: WP_082104414.1 or WP_082104550.1

18. Dihydoorotic acid dehydrogenase  irreversible, EC 1.3.99.11
   (S)-Dihydroorotate + O2 => Hydrogen peroxide + Orotate  (cytosol)
   Genes: WP_062464686.1

19. IMP dehydrogenase, EC 1.1.1.205
   H2O + IMP + NAD+ => H+ + NADH + Xanthosine 5'-phosphate  (cytosol)
   Genes: WP_062463152.1

20. GMP synthase, EC 6.3.5.2
   ATP + Ammonium + Xanthosine 5'-phosphate => AMP + GMP + 2 H+ + Diphosphate  (cytosol)
   Genes: WP_062463172.1

21. GMP synthase, EC 6.3.5.2
   ATP + L-Glutamine + H2O + Xanthosine 5'-phosphate => AMP + L-Glutamate + GMP + 2 H+ + Diphosphate  (cytosol)
   Genes: WP_062463172.1 or WP_062463202.1

22. Orotidine-5'-phosphate decarboxylase, EC 4.1.1.23
   H+ + Orotidine 5'-phosphate => CO2 + UMP  (cytosol)

23. Phosphoribosylaminoimidazolesuccinocarboxamide synthase, EC 6.3.2.6
   5-amino-1-(5-phospho-D-ribosyl)imidazole-4-carboxylate + L-Aspartate + ATP => (S)-2-[5-Amino-1-(5-phospho-D-ribosyl)imidazole-4-carboxamido]succinate + ADP + H+ + Phosphate  (cytosol)
   Genes: WP_062465294.1

Genes: WP_062464918.1, WP_062465297.1, WP_062463254.1, WP_062464874.1, WP_062464855.1, WP_082104414.1, WP_082104550.1, WP_062464686.1, WP_062464601.1, WP_082104437.1, WP_062465301.1, WP_062465095.1, WP_062465246.1, WP_062463172.1, WP_062463202.1, WP_062463152.1, WP_062465305.1, WP_062465295.1, WP_062465245.1, WP_062465294.1, WP_062465262.1, WP_062465290.1